AGORA2 Klebsiella oxytoca ERR2221400: Inositol phosphate metabolism
Organism: Klebsiella oxytoca ERR2221400
9 reactions and 10 genes.
Reactions are grouped by the subsystem they have in other AGORA2 strains.

- H2O + 1D-myo-inositol 1-phosphate(2-) → myo-inositol + phosphate in the cytoplasm. Myo-Inositol 1-Phosphatase (EC 3.1.3.25), encoded by ERR2221400.contigs.RAST.CDS.3125 or ERR2221400.contigs.RAST.CDS.5157.
- myo-inositol + NAD+ → 2-Inosose + H+ + NADH in the cytoplasm. inositol 2 dehydrogenase (EC 1.1.1.18), encoded by ERR2221400.contigs.RAST.CDS.1148 or ERR2221400.contigs.RAST.CDS.1149 or ERR2221400.contigs.RAST.CDS.4171.
- 2-Inosose → D-2,3-Diketo 4-deoxy-epi-inositol + H2O in the cytoplasm. 2-Inosose dehydratase (EC 4.2.1.44), encoded by ERR2221400.contigs.RAST.CDS.2548 or ERR2221400.contigs.RAST.CDS.2433.
- D-2,3-Diketo 4-deoxy-epi-inositol + H2O → 2-deoxy-5-keto-D-gluconic acid + H+ in the cytoplasm. D-2,3-Diketo 4-deoxy-epi-inositol dehydratase (EC 3.7.1), encoded by ERR2221400.contigs.RAST.CDS.2430.
- 5-Deoxy glucuronic acid ⇌ 2-deoxy-5-keto-D-gluconic acid in the cytoplasm. 5-deoxy-glucuronate isomerase (EC 5.3.1.-) (EC 5.3.1.30), encoded by ERR2221400.contigs.RAST.CDS.2427.
- ATP + 2-deoxy-5-keto-D-gluconic acid → ADP + 6-phosphonato-5-dehydro-2-deoxy-D-gluconate(3-) + H+ in the cytoplasm. 2-Deoxy-5-Keto-D-gluconate kinase (EC 2.7.1.92), encoded by ERR2221400.contigs.RAST.CDS.2427 and ERR2221400.contigs.RAST.CDS.2429.
- D-2,3-Diketo 4-deoxy-epi-inositol + H2O → 5-Deoxy glucuronic acid + H+ in the cytoplasm. D-2,3-Dikety 4-deoxy-epi-inisitol dehydratase (EC 3.7.1.22), encoded by ERR2221400.contigs.RAST.CDS.2430.
- H2O + 1D-myo-inositol 3-phosphate(2-) → myo-inositol + phosphate in the cytoplasm. Myo-Inositol 3-Phosphatase (EC 3.1.3.25), encoded by ERR2221400.contigs.RAST.CDS.5157 or ERR2221400.contigs.RAST.CDS.3125.
- H2O + 1D-myo-inositol 4-phosphate(2-) → myo-inositol + phosphate in the cytoplasm. Myo-Inositol 4-Phosphatase (EC 3.1.3.25), encoded by ERR2221400.contigs.RAST.CDS.5157 or ERR2221400.contigs.RAST.CDS.3125.